Cell wall organisation > pectin > rhamnogalacturonan I > biosynthesis > rhamnosyltransferase (RRT)
Beta vulgaris subsp. vulgaris, MapMan bin assignment (MapMan store resource 534)

Identifier: 21.3.2.1.1
Parent bin: Cell wall organisation > pectin > rhamnogalacturonan I > biosynthesis

Genes assigned to this bin (4):
bv2_028230_aukd, bv5_113610_cktf, bv6_153420_epxo, bv6_139960_dwyx
